A KEGG organism pathway
Organism: Paludibacterium flexuosum (Prokaryotes > Bacteria > Betaproteobacteria > Paludibacterium)
The steps and any description are KEGG's general ones. This genome's genes are matched to them by orthology.
Only part of this genome's gene assignments is listed here.

[Genes]
  dnaN (THUN1379_21140): DNA polymerase III subunit beta [K02338; EC 2.7.7.7]
  rnhA (THUN1379_32400): ribonuclease HI [K03469; EC 3.1.26.4]
  rnhB (THUN1379_05200): ribonuclease HII [K03470; EC 3.1.26.4]

This pathway is DNA replication - Paludibacterium flexuosum.
KEGG pathway pflx03030
Class: Genetic Information Processing > Replication and repair
